Organism: Setaria italica
Source: MapMan bin assignment (PLAZA 5.0)

Genes assigned to this bin (2):
- Seita.6G029400
- Seita.7G236000

MapMan bin: Amino acid metabolism > degradation > gamma-aminobutyrate (GABA) > gamma-aminobutyric acid pyruvate transaminase
Identifier: 4.2.2.1
Parent bin: Amino acid metabolism > degradation > gamma-aminobutyrate (GABA)
